DTTP biosynthesis in Cladophialophora yegresii CBS 114405

Class: Pyrimidine metabolism. Proteins placed by automatic annotation (unreviewed entries).

Member: thymidylate synthase (EC 2.1.1.45). Genes: A1O7_05707 (W9VRD7)
  dUMP + (6R)-5,10-methylene-5,6,7,8-tetrahydrofolate = 7,8-dihydrofolate + dTMP [RHEA:12104]
